# Aminoacyl-tRNA biosynthesis - Rhodophyticola sp. CCM32
KEGG pathway boo00970
Organism: Rhodophyticola sp. CCM32 (Prokaryotes > Bacteria > Alphaproteobacteria > Rhodophyticola)
The steps and any description are KEGG's general ones. This genome's genes are matched to them by orthology.
Class: Genetic Information Processing > Translation

Reactions:
- L-Tyrosine => L-Tyrosyl-tRNA(Tyr). ATP + L-Tyrosine + tRNA(Tyr) <=> AMP + Diphosphate + L-Tyrosyl-tRNA(Tyr) (R02918, EC 6.1.1.1). Catalysed by tyrosyl-tRNA synthetase: E2K80_08390.
- L-Alanine => L-Alanyl-tRNA. ATP + L-Alanine + tRNA(Ala) <=> AMP + Diphosphate + L-Alanyl-tRNA (R03038, EC 6.1.1.7). Catalysed by alanyl-tRNA synthetase: alaS (E2K80_06310).
- L-Arginine => L-Arginyl-tRNA(Arg). ATP + L-Arginine + tRNA(Arg) <=> AMP + Diphosphate + L-Arginyl-tRNA(Arg) (R03646, EC 6.1.1.19). Catalysed by arginyl-tRNA synthetase: E2K80_03305.
- L-Asparaginyl-tRNA(Asn) => L-Aspartyl-tRNA(Asn). L-Asparaginyl-tRNA(Asn) + L-Glutamate + Orthophosphate + ADP <=> L-Aspartyl-tRNA(Asn) + L-Glutamine + ATP + H2O (R04212, EC 6.3.5.6). Catalysed by aspartyl-tRNA(Asn)/glutamyl-tRNA(Gln) amidotransferase subunit A: gatA (E2K80_10500), E2K80_14865; aspartyl-tRNA(Asn)/glutamyl-tRNA(Gln) amidotransferase subunit B: gatB (E2K80_02580); aspartyl-tRNA(Asn)/glutamyl-tRNA(Gln) amidotransferase subunit C: gatC (E2K80_10495).
- L-Cysteine => L-Cysteinyl-tRNA(Cys). ATP + L-Cysteine + tRNA(Cys) <=> AMP + Diphosphate + L-Cysteinyl-tRNA(Cys) (R03650, EC 6.1.1.16). Catalysed by cysteinyl-tRNA synthetase: E2K80_07670.
- Glutaminyl-tRNA => L-Glutamyl-tRNA(Gln). Glutaminyl-tRNA + L-Glutamate + Orthophosphate + ADP <=> L-Glutamyl-tRNA(Gln) + L-Glutamine + ATP + H2O (R03905, EC 6.3.5.7). Catalysed by aspartyl-tRNA(Asn)/glutamyl-tRNA(Gln) amidotransferase subunit A: gatA, E2K80_14865; aspartyl-tRNA(Asn)/glutamyl-tRNA(Gln) amidotransferase subunit B: gatB; aspartyl-tRNA(Asn)/glutamyl-tRNA(Gln) amidotransferase subunit C: gatC.
- Glycine => Glycyl-tRNA(Gly). ATP + Glycine + tRNA(Gly) <=> AMP + Diphosphate + Glycyl-tRNA(Gly) (R03654, EC 6.1.1.14). Catalysed by glycyl-tRNA synthetase alpha chain: E2K80_09510; glycyl-tRNA synthetase beta chain: E2K80_09500.
- L-Histidine => L-Histidyl-tRNA(His). ATP + L-Histidine + tRNA(His) <=> AMP + Diphosphate + L-Histidyl-tRNA(His) (R03655, EC 6.1.1.21). Catalysed by histidyl-tRNA synthetase: E2K80_05070.
- L-Isoleucine => L-Isoleucyl-tRNA(Ile). ATP + L-Isoleucine + tRNA(Ile) <=> AMP + Diphosphate + L-Isoleucyl-tRNA(Ile) (R03656, EC 6.1.1.5). Catalysed by isoleucyl-tRNA synthetase: E2K80_09005.
- L-Lysine => L-Lysyl-tRNA. ATP + L-Lysine + tRNA(Lys) <=> AMP + Diphosphate + L-Lysyl-tRNA (R03658, EC 6.1.1.6). Catalysed by lysyl-tRNA synthetase, class I: E2K80_14120.
- L-Methionine => L-Methionyl-tRNA. ATP + L-Methionine + tRNA(Met) <=> AMP + Diphosphate + L-Methionyl-tRNA (R03659, EC 6.1.1.10). Catalysed by methionyl-tRNA synthetase: E2K80_18710.
- L-Methionyl-tRNA + 10-Formyltetrahydrofolate <=> Tetrahydrofolate + N-Formylmethionyl-tRNA (R03940, EC 2.1.2.9). Catalysed by methionyl-tRNA formyltransferase: E2K80_13735.
- L-Phenylalanine => L-Phenylalanyl-tRNA(Phe). ATP + L-Phenylalanine + tRNA(Phe) <=> AMP + Diphosphate + L-Phenylalanyl-tRNA(Phe) (R03660, EC 6.1.1.20). Catalysed by phenylalanyl-tRNA synthetase alpha chain: pheS (E2K80_16635); phenylalanyl-tRNA synthetase beta chain: E2K80_16640.
- L-Proline => L-Prolyl-tRNA(Pro). ATP + L-Proline + tRNA(Pro) <=> AMP + Diphosphate + L-Prolyl-tRNA(Pro) (R03661, EC 6.1.1.15). Catalysed by prolyl-tRNA synthetase: E2K80_05140.
- L-Serine => L-Seryl-tRNA(Ser). ATP + L-Serine + tRNA(Ser) <=> AMP + Diphosphate + L-Seryl-tRNA(Ser) (R03662, EC 6.1.1.11). Catalysed by seryl-tRNA synthetase: serS (E2K80_01440).
- L-Threonine => L-Threonyl-tRNA(Thr). ATP + L-Threonine + tRNA(Thr) <=> AMP + Diphosphate + L-Threonyl-tRNA(Thr) (R03663, EC 6.1.1.3). Catalysed by threonyl-tRNA synthetase: thrS (E2K80_01540).
- L-Tryptophan => L-Tryptophanyl-tRNA(Trp). ATP + L-Tryptophan + tRNA(Trp) <=> AMP + Diphosphate + L-Tryptophanyl-tRNA(Trp) (R03664, EC 6.1.1.2). Catalysed by tryptophanyl-tRNA synthetase: trpS (E2K80_01835).
- L-Valine => L-Valyl-tRNA(Val). ATP + L-Valine + tRNA(Val) <=> AMP + Diphosphate + L-Valyl-tRNA(Val) (R03665, EC 6.1.1.9). Catalysed by valyl-tRNA synthetase: E2K80_08975.
- L-Aspartate => L-Aspartyl-tRNA(Asp). tRNA(Asp) + L-Aspartate + ATP <=> L-Aspartyl-tRNA(Asp) + Diphosphate + AMP (R05577, EC 6.1.1.12). Catalysed by aspartyl-tRNA synthetase: aspS (E2K80_10435).
- L-Glutamate => L-Glutamyl-tRNA(Glu). tRNA(Glu) + L-Glutamate + ATP <=> L-Glutamyl-tRNA(Glu) + Diphosphate + AMP (R05578, EC 6.1.1.17). Catalysed by glutamyl-tRNA synthetase: E2K80_08330, E2K80_14365.
- L-Serine => L-Seryl-tRNA(Sec). ATP + L-Serine + tRNA(Sec) <=> AMP + Diphosphate + L-Seryl-tRNA(Sec) (R08218, EC 6.1.1.11). Catalysed by seryl-tRNA synthetase: serS.

Other genes on the map:
- E2K80_02060: tRNA-Ala [K14218]
- E2K80_18315: tRNA-Ala [K14218]
- E2K80_02135: tRNA-Arg [K14219]
- E2K80_02290: tRNA-Arg [K14219]
- E2K80_06400: tRNA-Arg [K14219]
- E2K80_12380: tRNA-Arg [K14219]
- E2K80_01350: tRNA-Asn [K14220]
- E2K80_08855: tRNA-Asp [K14221]
- E2K80_08860: tRNA-Asp [K14221]
- E2K80_00930: tRNA-Cys [K14222]
- E2K80_18435: tRNA-Gln [K14223]
- E2K80_11185: tRNA-Glu [K14224]
- E2K80_06245: tRNA-Gly [K14225]
- E2K80_10710: tRNA-Gly [K14225]
- E2K80_12815: tRNA-Gly [K14225]
- E2K80_10320: tRNA-His [K14226]
- E2K80_18310: tRNA-Ile [K14227]
- E2K80_00430: tRNA-Leu [K14228]
- E2K80_01250: tRNA-Leu [K14228]
- E2K80_06705: tRNA-Leu [K14228]
- E2K80_10540: tRNA-Leu [K14228]
- E2K80_15900: tRNA-Leu [K14228]
- E2K80_15340: tRNA-Lys [K14229]
- E2K80_12715: tRNA-Met [K14230]
- E2K80_13250: tRNA-Met [K14230]
- E2K80_18330: tRNA-Met [K14230]
- E2K80_04660: tRNA-Phe [K14231]
- E2K80_06780: tRNA-Pro [K14232]
- E2K80_08440: tRNA-Pro [K14232]
- E2K80_13895: tRNA-Pro [K14232]
- E2K80_00085: tRNA-Ser [K14233]
- E2K80_00945: tRNA-Ser [K14233]
- E2K80_06075: tRNA-Ser [K14233]
- E2K80_07915: tRNA-Ser [K14233]
- E2K80_04465: tRNA-Thr [K14234]
- E2K80_04605: tRNA-Thr [K14234]
- E2K80_14675: tRNA-Thr [K14234]
- E2K80_17575: tRNA-Trp [K14235]
- E2K80_03925: tRNA-Val [K14237]
- E2K80_08870: tRNA-Val [K14237]
- E2K80_18205: tRNA-Val [K14237]
